Organism: Chenopodium quinoa
Source: MapMan bin assignment (MapMan store resource 546)

Genes assigned to this bin (2):
- aur62038032-ra
- aur62014503-ra

MapMan bin: Protein homeostasis > protein quality control > ribosome-associated chaperone activities > NAC chaperone heterodimer > subunit beta
Identifier: 19.1.2.1.2
Parent bin: Protein homeostasis > protein quality control > ribosome-associated chaperone activities > NAC chaperone heterodimer
